Organism: Halorubrum vacuolatum. Proteins placed by automatic annotation (unreviewed entries).

Sub-pathway: UMP from uracil
Step 1 of 1: uracil phosphoribosyltransferase (EC 2.4.2.9). Genes: upp (SAMN06264855_10741, A0A238WDZ4)
  UMP + diphosphate = 5-phospho-alpha-D-ribose 1-diphosphate + uracil [RHEA:13017]

Sub-pathway: UMP from uridine
Step 1 of 1: uridine/cytidine kinase (EC 2.7.1.48). Genes: udk (SAMN06264855_102113, A0A238V8V7)
  cytidine + ATP = CMP + ADP + H(+) [RHEA:24674]
  uridine + ATP = UMP + ADP + H(+) [RHEA:16825]

Pathway: UMP biosynthesis via salvage pathway (pyrimidine metabolism) in Halorubrum vacuolatum.
